Nitrogen metabolism in Gossypium darwinii

Class: Energy metabolism. Proteins placed by automatic annotation (unreviewed entries).

Member: glutamate synthase (NADH) (EC 1.4.1.14). Genes: ES288_D12G292600v1 (A0A5D2ADB0), ES288_D08G122700v1 (A0A5D2BIB9), ES288_A12G283500v1 (A0A5D2EDY7), ES288_A05G463600v1 (A0A5D2GRQ1)
  2 L-glutamate + NAD(+) = L-glutamine + 2-oxoglutarate + NADH + H(+) [RHEA:13753]
Other members. Genes: ES288_D01G235900v1 (A0A5D2DT18), ES288_A01G222100v1 (A0A5D2HPQ0)
